Organism: Mus musculus (translated from human by orthology)

Regulation collected from pathway and interaction resources:
1. Bub1b (Mitotic checkpoint serine/threonine-protein kinase BUB1 beta) acts on [this gene product] [BioGRID, DIP, HINT, HPRD, IntAct, Lit-BM-17, PhosphoPoint, SPIKE, Wang; PMID 9660858, 12419313, 22000412, 25383541, 11702782, 19407811, 20220147, 23791783, 25246557, 25852190, 26496610, 28410192, 32707033, 33961781, 35271311, 21988832, 25416956, 11535616, 21937719, 22100920, 24151075, 25012665, 25482201, 25505175, 25669885, 25833949, 26186194, 16189514]
2. Bub1 activates [this gene product] [HINT, HPRD, InnateDB, IntAct, KEGG, LMPID, Lit-BM-17, PhosphoPoint, PhosphoSite, SIGNOR, SPIKE, Sparser, Wang, iPTMnet; PMID 15525512, 20220147, 26496610, 33961781, 11283619, 9660858, 25416956, 21988832, 11352911, 16760428, 26148513, 26186194, 20057499, 11402067, 16189514]
3. Pkm (Pyruvate kinase PKM) acts on [this gene product] [PhosphoSite, REACH, Sparser, iPTMnet; PMID 24316223, 26376677, 28580187, 28588255, 29463470, 30376896, 33292198]
4. Atm (Serine-protein kinase ATM) activates [this gene product] [SIGNOR, Sparser; PMID 35085551]
5. Mapk14 (Mitogen-activated protein kinase 14) acts on [this gene product] [PhosphoSite; PMID 30553276]
6. Myc (Myc proto-oncogene protein) activates [this gene product] [SPIKE; PMID 17093053]
7. E2f4 (Transcription factor E2F4) induces transcription of [this gene product] [DoRothEA-A, HTRIdb, PAZAR, RegNetwork, TRED, DoRothEA confidence A; PMID 17531812]
8. Foxp3 (Forkhead box protein P3) regulates transcription of [this gene product] [HTRIdb; PMID 20554955]
9. Phosphorylation at Ser19 by Bub1 [PhosphoSite, Sparser; PMID 20057499]
10. Phosphorylation at Ser135 by Atm [SIGNOR, Sparser; PMID 35085551]
11. Phosphorylation at Tyr207 by Pkm [PhosphoSite, REACH, Sparser; PMID 24316223, 26376677, 28580187, 28588255, 29463470, 30376896, 33292198]
12. Phosphorylation at Ser211 by Mapk14 [PhosphoSite]
13. Binding partners, no direction known: Parp1 [BioGRID, HPRD; PMID 12011073]; Wbp4 [DOMINO, SPIKE; PMID 16055720]; Znf207 [HINT, IntAct, Lit-BM-17; PMID 33961781, 21988832, 22365833, 26186194, 26438829, 26472760, 26496610]

Target: Bub3
Identifier: Q9WVA3
Protein name: Mitotic checkpoint protein BUB3